Styrene degradation - Kocuria flava
KEGG pathway kfv00643
Organism: Kocuria flava (Prokaryotes > Bacteria > Actinomycetota > Kocuria)
Projected from a reference pathway through KEGG orthologs, so not all of it need apply to this organism.
Class: Metabolism > Xenobiotics biodegradation and metabolism

[Reactions]
- Acrylamide => Acrylic acid. Acrylic acid + Ammonia <=> Acrylamide + H2O (R05551, EC 3.5.1.4). Catalysed by amidase: AS188_04200, AS188_05895.
- 3-Vinylcatechol => 2-Hydroxy-6-oxoocta-2,4,7-trienoate. 3-Vinylcatechol + Oxygen <=> 2-Hydroxy-6-oxoocta-2,4,7-trienoate (R05404, EC 1.13.11.2). Catalysed by catechol 2,3-dioxygenase: AS188_01940.
- 2-Phenylacetamide => Phenylacetic acid. 2-Phenylacetamide + H2O <=> Phenylacetic acid + Ammonia (R02540, EC 3.5.1.4). Catalysed by amidase: AS188_04200, AS188_05895.
- Phenylacetonitrile => Phenylacetic acid. Phenylacetonitrile + 2 H2O <=> Phenylacetic acid + Ammonia (R07855, EC 3.5.5.1). Catalysed by nitrilase: AS188_10360.
